Cyanoamino acid metabolism - Salinivirga cyanobacteriivorans
KEGG pathway blq00460
Organism: Salinivirga cyanobacteriivorans (Prokaryotes > Bacteria > Bacteroidota > Salinivirga)
The steps and any description are KEGG's general ones. This genome's genes are matched to them by orthology.
Class: Metabolism > Metabolism of other amino acids

[Reactions]
  L-Asparagine => L-Aspartate. L-Asparagine + H2O <=> L-Aspartate + Ammonia (R00485, EC 3.5.1.1). Catalysed by L-asparaginase: ansA_1 (L21SP5_01537); L-asparaginase / beta-aspartyl-peptidase: iaaA (L21SP5_00490).
  Dhurrin => (S)-4-Hydroxymandelonitrile. Dhurrin + H2O <=> (S)-4-Hydroxymandelonitrile + beta-D-Glucose (R10035, EC 3.2.1.21). Catalysed by beta-glucosidase: bglX_2 (L21SP5_02988), bglX_1 (L21SP5_02816).
  Glycine <=> L-Serine. 5,10-Methylenetetrahydrofolate + Glycine + H2O <=> Tetrahydrofolate + L-Serine (R00945, EC 2.1.2.1). Catalysed by glycine hydroxymethyltransferase: glyA (L21SP5_03491).
  Prunasin => Mandelonitrile. Prunasin + H2O <=> Mandelonitrile + D-Glucose (R02558, EC 3.2.1.21). Catalysed by beta-glucosidase: bglX_2, bglX_1.
  Amygdalin => Prunasin. Prunasin + D-Glucose <=> Amygdalin + H2O (R02985, EC 3.2.1.21). Catalysed by beta-glucosidase: bglX_2, bglX_1.
  Lotaustralin => (2R)-2-Hydroxy-2-methylbutanenitrile. Lotaustralin + H2O <=> (2R)-2-Hydroxy-2-methylbutanenitrile + beta-D-Glucose (R10039, EC 3.2.1.21). Catalysed by beta-glucosidase: bglX_2, bglX_1.
  Linamarin => Acetone cyanohydrin. Linamarin + H2O <=> Acetone cyanohydrin + beta-D-Glucose (R10040, EC 3.2.1.21). Catalysed by beta-glucosidase: bglX_2, bglX_1.
